Methionine Metabolism in Pontibacillus chungwhensis BH030062
Subsystem of EMBL GEMs Pontibacillus chungwhensis BH030062, a genome-scale metabolic model of Pontibacillus chungwhensis BH030062. It holds 21 reactions and 14 genes.
The model file names no subsystems; reactions are grouped by the subsystem or pathway that their identifiers have in BiGG, VMH, KEGG or MetaCyc, so a group may be only a fragment of its pathway.

- Acetyl-CoA + L-Homoserine <-> CoA + O Acetyl L homoserine in the cytosol. Homoserine O trans acetylase (EC 2.3.1.31), encoded by WP_036779731.1 or WP_036784218.1.
- Hydrogen sulfide + O Acetyl L homoserine -> Acetate + H+ + L-Homocysteine in the cytosol. O acetylhomoserine  thiol  lyase (EC 2.5.1.49), encoded by WP_036779731.1.
- S-Adenosyl-L-methionine + L-Homocysteine -> S-Adenosyl-L-homocysteine + H+ + L-Methionine in the cytosol. Homocysteine S-methyltransferase (EC 2.1.1.10), encoded by WP_036785474.1.
- S-Adenosyl-L-homocysteine + H2O -> Adenine + S-Ribosyl-L-homocysteine in the cytosol. S-adenosylhomocysteine nucleosidase (EC 3.2.2.9), encoded by WP_036785648.1.
- S-Ribosyl-L-homocysteine -> 4,5-dihydroxy-2,3-pentanedione + L-Homocysteine in the cytosol. S-ribosylhomocysteine cleavage enzyme (EC 4.4.1.21), encoded by WP_036784258.1.
- 4,5-dihydroxy-2,3-pentanedione -> H2O + 4-hydroxy-5-methyl-3(2H)-furanone in the cytosol. 4,5-dihydroxy-2,3-pentanedione cyclization (spontaneous), spontaneous (no gene).
- 5-Methyltetrahydrofolate + L-Homocysteine -> H+ + L-Methionine + 5,6,7,8-Tetrahydrofolate in the cytosol. Methionine synthase (EC 2.1.1.13), encoded by WP_036785474.1.
- ATP + H2O + L-Methionine -> S-Adenosyl-L-methionine + Phosphate + Diphosphate in the cytosol. Methionine adenosyltransferase (EC 2.5.1.6), encoded by WP_036787546.1.
- S-Adenosyl-L-methionine + Cytosine <-> S-Adenosyl-L-homocysteine + H+ + 5-Methylcytosine in the cytosol. Cytosine 5 methyltransferase (EC 2.1.1.37), no gene assigned.
- H2O + L-Methionine -> 2-Oxobutanoate + Ammonium + Methanethiol in the cytosol. Methionine g lyase (EC 4.4.1.11), encoded by WP_036780289.1.
- Hydrogen peroxide + L-Methionine -> H2O + L-Methionine Sulfoxide in the cytosol. Methionine oxidation (spontaneous), spontaneous (no gene).
- L-Methionine Sulfoxide + Reduced thioredoxin -> H2O + L-Methionine + Oxidized thioredoxin in the cytosol. L-methionine-S-oxide reductase (EC 1.8.4.14), encoded by WP_036780448.1 or WP_036784085.1 or WP_036785886.1 or (WP_036784085.1 and WP_036784544.1) or (WP_036784085.1 and WP_084599702.1).
- Hydrogen peroxide + L-Methionine -> H2O + L-methionine-R-sulfoxide in the cytosol. Methionine oxidation 2 (spontaneous), spontaneous (no gene).
- L-methionine-R-sulfoxide + Reduced thioredoxin -> H2O + L-Methionine + Oxidized thioredoxin in the cytosol. L-methionine-R-sulfoxide reductase (EC 1.8.4.14), encoded by WP_036785886.1.
- L-Homoserine + Succinyl-CoA -> CoA + O-Succinyl-L-homoserine in the cytosol. Homoserine O-succinyltransferase (EC 2.3.1.46), encoded by WP_036784218.1.
- L-Cysteine + O-Succinyl-L-homoserine -> L-Cystathionine + H+ + Succinate in the cytosol. O-succinylhomoserine lyase (L-cysteine) (EC 2.5.1.48), encoded by WP_036779731.1.
- L-Cystathionine + H2O -> 2-Oxobutanoate + L-Cysteine + Ammonium in the cytosol. Cystathionine g lyase (EC 4.4.1.1), encoded by WP_036780289.1.
- L-Cystathionine + H2O -> L-Homocysteine + Ammonium + Pyruvate in the cytosol. Cystathionine b-lyase (EC 4.4.1.8), encoded by WP_036782656.1.
- Hydrogen sulfide + O-Succinyl-L-homoserine -> L-Homocysteine + Succinate in the cytosol. O succinylhomoserine lyase  H2S (EC 2.5.1.-, 2.5.1.48), encoded by WP_036781456.1.
- Hydrogen sulfide + O-Succinyl-L-homoserine -> H+ + L-Homocysteine + Succinate in the cytosol. O-succinylhomoserine lyase (H2S) (EC 2.5.1.48), encoded by WP_036779731.1.
- H2O + O-Succinyl-L-homoserine -> 2-Oxobutanoate + H+ + Ammonium + Succinate in the cytosol. O succinylhomoserine lyase  elimination   reversible (EC 4.2.99.9), encoded by WP_036781456.1.

Genes: WP_036785648.1, WP_036779731.1, WP_036780289.1, WP_036782656.1, WP_036785474.1, WP_036784218.1, WP_036787546.1, WP_036780448.1, WP_036784085.1, WP_036785886.1, WP_036784544.1, WP_084599702.1, WP_036784258.1, WP_036781456.1